Organism: Mucor saturninus. Proteins placed by automatic annotation (unreviewed entries).

Sub-pathway: L-valine from pyruvate
Step 1 of 4: acetolactate synthase (EC 2.2.1.6). Genes: INT47_001421 (A0A8H7QZ47)
  2 pyruvate + H(+) = (2S)-2-acetolactate + CO2 [RHEA:25249]
Step 3 of 4: dihydroxy-acid dehydratase (EC 4.2.1.9). Genes: INT47_005373 (A0A8H7QNT4)
  (2R,3R)-2,3-dihydroxy-3-methylpentanoate = (S)-3-methyl-2-oxopentanoate + H2O [RHEA:27694]
  (2R)-2,3-dihydroxy-3-methylbutanoate = 3-methyl-2-oxobutanoate + H2O [RHEA:24809]

Not placed at a step:
Other members. Genes: INT47_002027 (A0A8H7QZN6), INT47_001401 (A0A8H7R0X6), INT47_001896 (A0A8H7RFL9), INT47_006590 (A0A8H7UQT6)

Pathway: L-valine biosynthesis (amino-acid biosynthesis) in Mucor saturninus.
